Pathway: Folate biosynthesis - Spirosoma sp. KCTC 42546
KEGG pathway spik00790
Organism: Spirosoma sp. KCTC 42546 (Prokaryotes > Bacteria > Bacteroidota > Spirosoma)
Genes are placed on KEGG's reference pathway by orthology. The organism may not use every step.
Only part of this genome's gene assignments is listed here.
Class: Metabolism > Metabolism of cofactors and vitamins

Tetrahydrofolate biosynthesis, GTP => THF (module M00126, complete in this genome):
1) GTP => Formamidopyrimidine nucleoside triphosphate. GTP + H2O <=> Formamidopyrimidine nucleoside triphosphate (R00428, EC 3.5.4.16). Catalysed by GTP cyclohydrolase IA: folE (EXU85_11065).
2) Formamidopyrimidine nucleoside triphosphate => 2,5-Diaminopyrimidine nucleoside triphosphate. Formamidopyrimidine nucleoside triphosphate + H2O <=> 2,5-Diaminopyrimidine nucleoside triphosphate + Formate (R05046, EC 3.5.4.16). Catalysed by GTP cyclohydrolase IA: folE.
3) 2,5-Diaminopyrimidine nucleoside triphosphate <=> 2,5-Diamino-6-(5'-triphosphoryl-3',4'-trihydroxy-2'-oxopentyl)-amino-4-oxopyrimidine (R05048, EC 3.5.4.16). Catalysed by GTP cyclohydrolase IA: folE.
4) 2,5-Diamino-6-(5'-triphosphoryl-3',4'-trihydroxy-2'-oxopentyl)-amino-4-oxopyrimidine => 7,8-Dihydroneopterin 3'-triphosphate. 7,8-Dihydroneopterin 3'-triphosphate + H2O <=> 2,5-Diamino-6-(5'-triphosphoryl-3',4'-trihydroxy-2'-oxopentyl)-amino-4-oxopyrimidine (R04639, EC 3.5.4.16). Catalysed by GTP cyclohydrolase IA: folE.
5) 7,8-Dihydroneopterin 3'-triphosphate => Dihydroneopterin phosphate. Reaction R04638.
6) Dihydroneopterin phosphate => 7,8-Dihydroneopterin. Reaction R04621.
Alternative to steps 5-6: 7,8-Dihydroneopterin 3'-triphosphate => 7,8-Dihydroneopterin. 7,8-Dihydroneopterin 3'-triphosphate + 3 H2O <=> 7,8-Dihydroneopterin + 3 Orthophosphate (R04620, EC 3.1.3.1). Catalysed by alkaline phosphatase D: EXU85_02940, EXU85_28520.
7) 7,8-Dihydroneopterin => 6-(Hydroxymethyl)-7,8-dihydropterin. 7,8-Dihydroneopterin <=> Glycolaldehyde + 6-(Hydroxymethyl)-7,8-dihydropterin (R03504, EC 4.1.2.25). Catalysed by 7,8-dihydroneopterin aldolase/epimerase/oxygenase: folB (EXU85_02180).
8) 6-(Hydroxymethyl)-7,8-dihydropterin => 6-Hydroxymethyl-7,8-dihydropterin diphosphate. ATP + 6-(Hydroxymethyl)-7,8-dihydropterin <=> AMP + 6-Hydroxymethyl-7,8-dihydropterin diphosphate (R03503, EC 2.7.6.3). Catalysed by 2-amino-4-hydroxy-6-hydroxymethyldihydropteridine diphosphokinase: folK (EXU85_05605).
9) From the product of step 7: 6-(Hydroxymethyl)-7,8-dihydropterin => Dihydropteroate. 6-(Hydroxymethyl)-7,8-dihydropterin + 4-Aminobenzoate <=> Dihydropteroate + H2O (R03066, EC 2.5.1.15). Catalysed by dihydropteroate synthase: folP (EXU85_17095).
10) From the product of step 8: 6-Hydroxymethyl-7,8-dihydropterin diphosphate => Dihydropteroate. 6-Hydroxymethyl-7,8-dihydropterin diphosphate + 4-Aminobenzoate <=> Diphosphate + Dihydropteroate (R03067, EC 2.5.1.15). Catalysed by dihydropteroate synthase: folP.
11) Dihydropteroate => Dihydrofolate. ATP + Dihydropteroate + L-Glutamate <=> ADP + Orthophosphate + Dihydrofolate (R02237, EC 6.3.2.12, 6.3.2.17). Catalysed by dihydrofolate synthase / folylpolyglutamate synthase: EXU85_16920.
12) Dihydrofolate <=> Tetrahydrofolate. Tetrahydrofolate + NAD+ <=> Dihydrofolate + NADH + H+ (R00936, EC 1.5.1.3). Catalysed by dihydrofolate reductase: EXU85_21060. Alternatively: Tetrahydrofolate + NADP+ <=> Dihydrofolate + NADPH + H+ (R00939, EC 1.5.1.3). Catalysed by dihydrofolate reductase: EXU85_21060.

Molybdenum cofactor biosynthesis, GTP => molybdenum cofactor (module M00880, complete in this genome):
1) GTP => (8S)-3',8-Cyclo-7,8-dihydroguanosine 5'-triphosphate. GTP + S-Adenosyl-L-methionine + Reduced acceptor <=> (8S)-3',8-Cyclo-7,8-dihydroguanosine 5'-triphosphate + 5'-Deoxyadenosine + L-Methionine + Acceptor (R09394, EC 4.1.99.22). Catalysed by GTP 3',8-cyclase: moaA (EXU85_06050).
2) (8S)-3',8-Cyclo-7,8-dihydroguanosine 5'-triphosphate => Precursor Z. (8S)-3',8-Cyclo-7,8-dihydroguanosine 5'-triphosphate + H2O <=> Precursor Z + Diphosphate (R11372, EC 4.6.1.17). Catalysed by cyclic pyranopterin monophosphate synthase: moaC (EXU85_18865).
3) Precursor Z => Molybdopterin. Precursor Z + 2 Thiocarboxy-[sulfur-carrier protein] <=> Molybdopterin + 2 Sulfur-carrier protein (R09395, EC 2.8.1.12). Catalysed by molybdopterin synthase catalytic subunit: EXU85_10345.
4) Molybdopterin => Adenylated molybdopterin. ATP + Molybdopterin <=> Diphosphate + Adenylated molybdopterin (R09726, EC 2.7.7.75). Catalysed by molybdopterin adenylyltransferase: EXU85_01425.
5) Adenylated molybdopterin => Molybdoenzyme molybdenum cofactor. Adenylated molybdopterin + Molybdate <=> Molybdoenzyme molybdenum cofactor + AMP + H2O (R09735, EC 2.10.1.1). Catalysed by molybdopterin molybdotransferase: EXU85_18870.

PreQ1 biosynthesis, GTP => 7-Aminomethyl-7-deazaguanine (module M00988, partly present):
1) GTP => Formamidopyrimidine nucleoside triphosphate. Reaction R00428 (folE), as in step 1 of module M00126.
2) Formamidopyrimidine nucleoside triphosphate => 2,5-Diaminopyrimidine nucleoside triphosphate. Reaction R05046 (folE), as in step 2 of module M00126.
3) 2,5-Diaminopyrimidine nucleoside triphosphate => 2,5-Diamino-6-(5'-triphosphoryl-3',4'-trihydroxy-2'-oxopentyl)-amino-4-oxopyrimidine. Reaction R05048 (folE), as in step 3 of module M00126.
4) 2,5-Diamino-6-(5'-triphosphoryl-3',4'-trihydroxy-2'-oxopentyl)-amino-4-oxopyrimidine => 7,8-Dihydroneopterin 3'-triphosphate. Reaction R04639 (folE), as in step 4 of module M00126.
5) 7,8-Dihydroneopterin 3'-triphosphate => 6-Carboxy-5,6,7,8-tetrahydropterin. 7,8-Dihydroneopterin 3'-triphosphate + H2O <=> 6-Carboxy-5,6,7,8-tetrahydropterin + Acetaldehyde + Triphosphate (R09959, EC 4.1.2.50). Catalysed by 6-pyruvoyltetrahydropterin/6-carboxytetrahydropterin synthase: EXU85_11060, EXU85_27765.
6) 6-Carboxy-5,6,7,8-tetrahydropterin => 7-Carboxy-7-carbaguanine. 6-Carboxy-5,6,7,8-tetrahydropterin <=> 7-Carboxy-7-carbaguanine + Ammonia (R10002, EC 4.3.99.3). Catalysed by 7-carboxy-7-deazaguanine synthase: EXU85_17700.
7) 7-Carboxy-7-carbaguanine => 7-Cyano-7-carbaguanine. Reaction R09978.
8) 7-Cyano-7-carbaguanine => 7-Aminomethyl-7-carbaguanine. Reaction R07605.

Further reactions:
GTP => 2,5-Diamino-6-(5-phospho-D-ribosylamino)pyrimidin-4(3H)-one. GTP + 4 H2O <=> Formate + 2,5-Diamino-6-(5-phospho-D-ribosylamino)pyrimidin-4(3H)-one + 2 Orthophosphate (R00425, EC 3.5.4.25). Catalysed by GTP cyclohydrolase II: ribA (EXU85_15920); 3,4-dihydroxy 2-butanone 4-phosphate synthase / GTP cyclohydrolase II: EXU85_25600.
7,8-Dihydroneopterin 3'-triphosphate => 6-Pyruvoyltetrahydropterin. 7,8-Dihydroneopterin 3'-triphosphate <=> 6-Pyruvoyltetrahydropterin + Triphosphate (R04286, EC 4.2.3.12). Catalysed by 6-pyruvoyltetrahydropterin/6-carboxytetrahydropterin synthase: EXU85_11060, EXU85_27765.
7,8-Dihydroneopterin => 7,8-Dihydroxanthopterin. 7,8-Dihydroneopterin + Oxygen <=> 7,8-Dihydroxanthopterin + Formate + Glycolaldehyde (R11037, EC 1.13.11.81). Catalysed by 7,8-dihydroneopterin aldolase/epimerase/oxygenase: folB.
7,8-Dihydroneopterin <=> 7,8-Dihydromonapterin (R11073, EC 5.1.99.8). Catalysed by 7,8-dihydroneopterin aldolase/epimerase/oxygenase: folB.
Dihydrofolate <=> Folate. Dihydrofolate + NAD+ <=> Folate + NADH + H+ (R02235, EC 1.5.1.3). Catalysed by dihydrofolate reductase: EXU85_21060.
Folate => Tetrahydrofolate. Tetrahydrofolate + 2 NAD+ <=> Folate + 2 NADH + 2 H+ (R00937, EC 1.5.1.3). Catalysed by dihydrofolate reductase: EXU85_21060.
Tetrahydrofolate <=> THF-L-glutamate. ATP + Tetrahydrofolate + L-Glutamate <=> ADP + Orthophosphate + THF-L-glutamate (R00942, EC 6.3.2.17). Catalysed by dihydrofolate synthase / folylpolyglutamate synthase: EXU85_16920.
Folate => Tetrahydrofolate. Tetrahydrofolate + 2 NADP+ <=> Folate + 2 NADPH + 2 H+ (R00940, EC 1.5.1.3). Catalysed by dihydrofolate reductase: EXU85_21060.
Dihydrofolate <=> Folate. Dihydrofolate + NADP+ <=> Folate + NADPH + H+ (R02236, EC 1.5.1.3). Catalysed by dihydrofolate reductase: EXU85_21060.
Tetrahydrobiopterin => 4a-Hydroxytetrahydrobiopterin. L-Phenylalanine + Tetrahydrobiopterin + Oxygen <=> L-Tyrosine + 4a-Hydroxytetrahydrobiopterin (R07211, EC 1.14.16.1). Catalysed by phenylalanine-4-hydroxylase: phhA (EXU85_06375).
4a-Hydroxytetrahydrobiopterin => Dihydrobiopterin. 4a-Hydroxytetrahydrobiopterin <=> Dihydrobiopterin + H2O (R04734, EC 4.2.1.96). Catalysed by 4a-hydroxytetrahydrobiopterin dehydratase: EXU85_16715.
7,8-Dihydrobiopterin => Tetrahydrobiopterin. Tetrahydrobiopterin + NADP+ <=> 7,8-Dihydrobiopterin + NADPH + H+ (R11765, EC 1.5.1.3). Catalysed by dihydrofolate reductase: EXU85_21060.
Molybdoenzyme molybdenum cofactor => Guanylyl molybdenum cofactor. Molybdoenzyme molybdenum cofactor + GTP <=> Guanylyl molybdenum cofactor + Diphosphate (R11581, EC 2.7.7.77). Catalysed by molybdenum cofactor guanylyltransferase: EXU85_18860.
Molybdoenzyme molybdenum cofactor => Cytidylyl molybdenum cofactor. Molybdoenzyme molybdenum cofactor + CTP <=> Cytidylyl molybdenum cofactor + Diphosphate (R11582, EC 2.7.7.76). Catalysed by molybdenum cofactor cytidylyltransferase: EXU85_17980, EXU85_35105.
Chorismate => 4-Amino-4-deoxychorismate. Chorismate + L-Glutamine <=> 4-Amino-4-deoxychorismate + L-Glutamate (R01716, EC 2.6.1.85). Catalysed by para-aminobenzoate synthetase component I: pabB (EXU85_27670).
4-Amino-4-deoxychorismate => 4-Aminobenzoate. 4-Amino-4-deoxychorismate <=> 4-Aminobenzoate + Pyruvate (R05553, EC 4.1.3.38). Catalysed by 4-amino-4-deoxychorismate lyase: EXU85_10285.
THF-polyglutamate <=> THF-polyglutamate. ATP + THF-polyglutamate(n) + L-Glutamate <=> ADP + Orthophosphate + THF-polyglutamate(n+1) (R04241, EC 6.3.2.17). Catalysed by dihydrofolate synthase / folylpolyglutamate synthase: EXU85_16920.

Modules complete in this genome:
Tetrahydrofolate biosynthesis, GTP => THF (M00126)
Molybdenum cofactor biosynthesis, GTP => molybdenum cofactor (M00880)
